Beta-carotene biosynthesis in Fusarium culmorum

Class: Carotenoid biosynthesis. Proteins placed by automatic annotation (unreviewed entries).

Member: lycopene beta-cyclase (EC 5.5.1.19); 15-cis-phytoene synthase (EC 2.5.1.32). Genes: FCULG_00005477 (A0A2T4GUZ7)
  gamma-carotene = all-trans-beta-carotene [RHEA:32239]
  all-trans-lycopene = gamma-carotene [RHEA:32219]
  2 (2E,6E,10E)-geranylgeranyl diphosphate = 15-cis-phytoene + 2 diphosphate [RHEA:34475]
